One subsystem of Gut microbiome atlas model msp_1166, a genome-scale metabolic model of unclassified Clostridiales 1 (metagenomic species pangenome msp_1166): 9 reactions.
The model file names no subsystems; reactions are grouped by the subsystem or pathway that their identifiers have in BiGG, VMH, KEGG or MetaCyc, so a group may be only a fragment of its pathway.

1. ATP:pyruvate,orthophosphate phosphotransferase, EC 2.7.9.1
   PPi + AMP + Phosphoenolpyruvate -> ATP + Phosphate + Pyruvate + H+  (cytosol)

2. Acetyl-CoA:formate C-acetyltransferase, EC 2.3.1.54
   CoA + Pyruvate -> Acetyl-CoA + Formate  (cytosol)

3. (S)-Malate:NADP+ oxidoreductase(oxaloacetate-decarboxylating), EC 1.1.1.38, 1.1.1.39, 1.1.1.40, 4.1.1.3
   NAD + L-Malate <-> NADH + CO2 + Pyruvate  (cytosol)

4. (S)-Malate:NADP+ oxidoreductase(oxaloacetate-decarboxylating), EC 1.1.1.38, 1.1.1.39, 1.1.1.40, 4.1.1.3
   NADP + L-Malate <-> NADPH + CO2 + Pyruvate  (cytosol)

5. (R)-Lactate:NAD+ oxidoreductase, EC 1.1.1.28
   NADH + Pyruvate + H+ -> NAD + D-Lactate  (cytosol)

6. Oxaloacetate carboxy-lyase, EC 4.1.1.3
   Oxaloacetate + H+ -> CO2 + Pyruvate  (cytosol)

7. Acetyl phosphate phosphohydrolase, EC 3.6.1.7
   H2O + Acetylphosphate -> Phosphate + Acetate + 2 H+  (cytosol)

8. S-(2-Hydroxyacyl)glutathione hydrolase, EC 3.1.2.6
   H2O + (R)-S-Lactoylglutathione -> GSH + H+ + D-Lactate  (cytosol)

9. NTP:pyruvate O2-phosphotransferase, EC 2.7.1.40
   Phosphoenolpyruvate + NDP -> Pyruvate + NTP  (cytosol)

Subsystem: Pyruvate metabolism